L-phenylalanine biosynthesis in Pigmentiphaga kullae

Class: Amino-acid biosynthesis. Proteins placed by automatic annotation (unreviewed entries).

Sub-pathway: phenylpyruvate from prephenate
Step 1 of 1: prephenate dehydratase (EC 4.2.1.51); chorismate mutase (EC 5.4.99.5). Genes: EV675_4494 (A0A4Q7NFQ5)
  prephenate + H(+) = 3-phenylpyruvate + CO2 + H2O [RHEA:21648]
  chorismate = prephenate [RHEA:13897]
